A KEGG organism pathway
Organism: Mycolicibacterium litorale (Prokaryotes > Bacteria > Actinomycetota > Mycolicibacterium)
Genes are placed on KEGG's reference pathway by orthology. The organism may not use every step.
Only part of this genome's gene assignments is listed here.

## Reactions
  D-Fructose 6-phosphate => D-Glucosamine 6-phosphate. L-Glutamine + D-Fructose 6-phosphate <=> L-Glutamate + D-Glucosamine 6-phosphate (R00768, EC 2.6.1.16). Catalysed by glutamine---fructose-6-phosphate transaminase (isomerizing): B1R94_22330.
  alpha-D-Galactose => alpha-D-Galactose 1-phosphate. ATP + alpha-D-Galactose <=> ADP + alpha-D-Galactose 1-phosphate (R01092, EC 2.7.1.6). Catalysed by galactokinase: B1R94_05845.
  UDP-glucose <=> UDP-alpha-D-galactose (R00291, EC 5.1.3.2). Catalysed by UDP-glucose 4-epimerase: B1R94_03975.
  N-Acetyl-D-glucosamine => N-Acetyl-D-glucosamine 6-phosphate. Protein N(pi)-phospho-L-histidine + N-Acetyl-D-glucosamine <=> Protein histidine + N-Acetyl-D-glucosamine 6-phosphate (R05199, EC 2.7.1.193). Catalysed by sugar PTS system EIIA component: B1R94_27865.
  N-Acetylmuramate => N-Acetylmuramic acid 6-phosphate. N-Acetylmuramate + Protein N(pi)-phospho-L-histidine <=> N-Acetylmuramic acid 6-phosphate + Protein histidine (R08559, EC 2.7.1.192). Catalysed by sugar PTS system EIIA component: B1R94_27865.
  D-Glucose 1-phosphate <=> ADP-glucose. ATP + D-Glucose 1-phosphate <=> Diphosphate + ADP-glucose (R00948, EC 2.7.7.27). Catalysed by glucose-1-phosphate adenylyltransferase: B1R94_06965.
  D-Glucose => alpha-D-Glucose 6-phosphate. Protein N(pi)-phospho-L-histidine + D-Glucose <=> Protein histidine + alpha-D-Glucose 6-phosphate (R02738, EC 2.7.1.199). Catalysed by sugar PTS system EIIA component: B1R94_27865.

This pathway is Amino sugar and nucleotide sugar metabolism - Mycolicibacterium litorale.
KEGG pathway mll00520
Class: Metabolism > Glycan biosynthesis and metabolism

## Modules complete in this genome
  UDP-Gal biosynthesis, Gal => UDP-Gal (M00554)
  UDP-GlcNAc biosynthesis, prokaryotes, Fru-6P => UDP-GlcNAc (M00909)
  UDP-MurNAc biosynthesis, Fru-6P => UDP-MurNAc (M00995)
  UDP-Galf biosynthesis, UDP-Glc => UDP-Galf (M01004)
